A KEGG organism pathway
Organism: Nocardia terpenica (Prokaryotes > Bacteria > Actinomycetota > Nocardia)
Genes are placed on KEGG's reference pathway by orthology. The organism may not use every step.

[Reactions]
  Dolichyl phosphate D-mannose + [Protein]-L-serine <=> Dolichyl phosphate + G13027 (R07620, EC 2.4.1.109). Catalysed by dolichyl-phosphate-mannose-protein mannosyltransferase: CRH09_21560, CRH09_11995.

The pathway described above: Other types of O-glycan biosynthesis - Nocardia terpenica
KEGG pathway ntp00514
Class: Metabolism > Glycan biosynthesis and metabolism
